Polypeptide chain elongation in Streptococcus milleri

Class: Protein biosynthesis. Proteins placed by automatic annotation (unreviewed entries).

Other members. Genes: efp (NCTC11063_00287, A0A380L2V8)
